7,8-dihydroneopterin triphosphate biosynthesis in Metabacillus mangrovi

Class: Cofactor biosynthesis. Proteins placed by automatic annotation (unreviewed entries).

Sub-pathway: 7,8-dihydroneopterin triphosphate from GTP
Step 1 of 1: GTP cyclohydrolase I (EC 3.5.4.16). Genes: folE (GKZ89_02100, A0A7X2V2R8)
  GTP + H2O = 7,8-dihydroneopterin 3'-triphosphate + formate + H(+) [RHEA:17473]
